Pathway: Propanoate metabolism - Labrys sp. KNU-23
KEGG pathway lne00640
Organism: Labrys sp. KNU-23 (Prokaryotes > Bacteria > Alphaproteobacteria > Labrys)
Genes are placed on KEGG's reference pathway by orthology. The organism may not use every step.
Class: Metabolism > Carbohydrate metabolism

## Propanoyl-CoA metabolism, propanoyl-CoA => succinyl-CoA (module M00741, complete in this genome)
1. Propanoyl-CoA => (S)-Methylmalonyl-CoA. ATP + Propanoyl-CoA + HCO3- <=> ADP + Orthophosphate + (S)-Methylmalonyl-CoA (R01859, EC 6.4.1.3). Catalysed by propionyl-CoA carboxylase alpha subunit: FZC33_21920, FZC33_31580; propionyl-CoA carboxylase beta subunit: FZC33_21925, FZC33_31565; acetyl-CoA/propionyl-CoA/long-chain acyl-CoA carboxylase, biotin carboxylase, biotin carboxyl carrier protein: FZC33_27605.
2. (S)-Methylmalonyl-CoA <=> (R)-Methylmalonyl-CoA. (R)-Methylmalonyl-CoA <=> (S)-Methylmalonyl-CoA (R02765, EC 5.1.99.1). Catalysed by methylmalonyl-CoA/ethylmalonyl-CoA epimerase: mce (FZC33_31810).
3. (R)-Methylmalonyl-CoA <=> Succinyl-CoA (R00833, EC 5.4.99.2). Catalysed by methylmalonyl-CoA mutase: scpA (FZC33_21915), scpA (FZC33_29240), FZC33_29245.

## Further reactions
  Propenoyl-CoA <=> 3-Hydroxypropionyl-CoA. 3-Hydroxypropionyl-CoA <=> Propenoyl-CoA + H2O (R03045, EC 4.2.1.17). Catalysed by enoyl-CoA hydratase: FZC33_29600; 3-hydroxyacyl-CoA dehydrogenase / enoyl-CoA hydratase / 3-hydroxybutyryl-CoA epimerase: FZC33_25940.
  3-Oxopropanoate => Acetyl-CoA. 3-Oxopropanoate + CoA + NAD+ <=> Acetyl-CoA + CO2 + NADH + H+ (R00705, EC 1.2.1.18, 1.2.1.27). Catalysed by malonate-semialdehyde dehydrogenase (acetylating) / methylmalonate-semialdehyde dehydrogenase: FZC33_15505, FZC33_29595, FZC33_29620.
  3-Oxopropanoate => Acetyl-CoA. 3-Oxopropanoate + CoA + NADP+ <=> Acetyl-CoA + CO2 + NADPH + H+ (R00706, EC 1.2.1.18). Catalysed by malonate-semialdehyde dehydrogenase (acetylating) / methylmalonate-semialdehyde dehydrogenase: FZC33_15505, FZC33_29595, FZC33_29620.
  Propanoyl-CoA <=> Propionyladenylate. Propionyladenylate + CoA <=> AMP + Propanoyl-CoA (R00926, EC 6.2.1.1). Catalysed by acetyl-CoA synthetase: FZC33_19525, acs (FZC33_22915), FZC33_29625.
  Propionyladenylate <=> Propanoate. ATP + Propanoate <=> Diphosphate + Propionyladenylate (R01354, EC 6.2.1.1). Catalysed by acetyl-CoA synthetase: FZC33_19525, acs, FZC33_29625.
  Propanoyl phosphate <=> Propanoyl-CoA. Propanoyl-CoA + Orthophosphate <=> Propanoyl phosphate + CoA (R00921, EC 2.3.1.8). Catalysed by phosphate acetyltransferase: FZC33_03145, pta (FZC33_04935).
  Thiamin diphosphate + 2-Oxobutanoate => 2-(alpha-Hydroxypropyl)thiamine diphosphate. 2-Oxobutanoate + Thiamin diphosphate <=> 2-(alpha-Hydroxypropyl)thiamine diphosphate + CO2 (R10996, EC 1.2.4.4). Catalysed by 2-oxoisovalerate dehydrogenase E1 component subunit alpha: FZC33_10500; 2-oxoisovalerate dehydrogenase E1 component subunit beta: FZC33_10495.
  2-(alpha-Hydroxypropyl)thiamine diphosphate + Enzyme N6-(lipoyl)lysine <=> Enzyme N6-(S-propyldihydrolipoyl)lysine + Thiamin diphosphate (R10997, EC 1.2.4.4). Catalysed by 2-oxoisovalerate dehydrogenase E1 component subunit alpha: FZC33_10500; 2-oxoisovalerate dehydrogenase E1 component subunit beta: FZC33_10495.
  Enzyme N6-(S-propyldihydrolipoyl)lysine => Enzyme N6-(dihydrolipoyl)lysine + Propanoyl-CoA. Propanoyl-CoA + Enzyme N6-(dihydrolipoyl)lysine <=> CoA + Enzyme N6-(S-propyldihydrolipoyl)lysine (R10998, EC 2.3.1.168). Catalysed by 2-oxoisovalerate dehydrogenase E2 component (dihydrolipoyl transacylase): FZC33_10490.
  Enzyme N6-(dihydrolipoyl)lysine => Enzyme N6-(lipoyl)lysine. Enzyme N6-(dihydrolipoyl)lysine + NAD+ <=> Enzyme N6-(lipoyl)lysine + NADH + H+ (R07618, EC 1.8.1.4). Catalysed by dihydrolipoyl dehydrogenase: lpdA (FZC33_33195), FZC33_25595.
  Propanoate <=> Propanoyl-CoA. Acetyl-CoA + Propanoate <=> Acetate + Propanoyl-CoA (R00928, EC 2.8.3.1). Catalysed by propionate CoA-transferase: FZC33_28045, FZC33_02860.
  Propanoate <=> Propanoyl phosphate. ATP + Propanoate <=> ADP + Propanoyl phosphate (R01353, EC 2.7.2.1). Catalysed by acetate kinase: FZC33_03140.
  Propenoyl-CoA => Propanoyl-CoA. Propanoyl-CoA + NADP+ <=> Propenoyl-CoA + NADPH + H+ (R00919, EC 1.3.1.-). Catalysed by acrylyl-CoA reductase (NADPH): FZC33_14845.
  3-Oxopropanoate <=> beta-Alanine. L-Alanine + 3-Oxopropanoate <=> Pyruvate + beta-Alanine (R00907, EC 2.6.1.18). Catalysed by beta-alanine--pyruvate transaminase: FZC33_29590.
  beta-Alanine <=> 3-Oxopropanoate. beta-Alanine + 2-Oxoglutarate <=> 3-Oxopropanoate + L-Glutamate (R00908, EC 2.6.1.19). Catalysed by 4-aminobutyrate aminotransferase / (S)-3-amino-2-methylpropionate transaminase / 5-aminovalerate transaminase: gabT (FZC33_16910).
  Acetyl-CoA => Malonyl-CoA. ATP + Acetyl-CoA + HCO3- <=> ADP + Orthophosphate + Malonyl-CoA (R00742, EC 6.4.1.2). Catalysed by acetyl-CoA carboxylase, biotin carboxylase subunit: accC (FZC33_11545), FZC33_04250; acetyl-CoA carboxylase carboxyl transferase subunit alpha: FZC33_19660; acetyl-CoA carboxylase carboxyl transferase subunit beta: FZC33_21565; acetyl-CoA carboxylase biotin carboxyl carrier protein: accB (FZC33_11540), FZC33_04255; acetyl-CoA/propionyl-CoA/long-chain acyl-CoA carboxylase, biotin carboxylase, biotin carboxyl carrier protein: FZC33_27605.
  Malonyl-CoA => Acetyl-CoA. Malonyl-CoA <=> Acetyl-CoA + CO2 (R00233, EC 4.1.1.9). Catalysed by malonyl-CoA decarboxylase: FZC33_12240.
  (S)-Methylmalonate semialdehyde => Propanoyl-CoA. (S)-Methylmalonate semialdehyde + CoA + NAD+ <=> Propanoyl-CoA + CO2 + NADH + H+ (R00935, EC 1.2.1.27). Catalysed by malonate-semialdehyde dehydrogenase (acetylating) / methylmalonate-semialdehyde dehydrogenase: FZC33_15505, FZC33_29595, FZC33_29620.
  Succinate <=> Succinyl-CoA. ATP + Succinate + CoA <=> ADP + Orthophosphate + Succinyl-CoA (R00405, EC 6.2.1.5). Catalysed by succinyl-CoA synthetase alpha subunit: sucD (FZC33_15760), sucD (FZC33_15800), sucD (FZC33_25580); succinyl-CoA synthetase beta subunit: sucC (FZC33_15765), sucC (FZC33_15795), sucC (FZC33_25575).
  Glycerone phosphate => Methylglyoxal. Glycerone phosphate <=> Methylglyoxal + Orthophosphate (R01016, EC 4.2.3.3). Catalysed by methylglyoxal synthase: FZC33_26385.
  Hydroxyacetone => Propane-1,2-diol. Propane-1,2-diol + NAD+ <=> Hydroxyacetone + NADH + H+ (R10717, EC 1.1.1.6). Catalysed by glycerol dehydrogenase: FZC33_16570.
  Methylglyoxal => Hydroxyacetone. Methylglyoxal + NADH + H+ <=> Hydroxyacetone + NAD+ (R10718, EC 1.1.1.-). Catalysed by methylglyoxal reductase: FZC33_23485.
  (S)-Lactaldehyde <=> Methylglyoxal. (S)-Lactaldehyde + NAD+ <=> Methylglyoxal + NADH + H+ (R10715, EC 1.1.1.6). Catalysed by glycerol dehydrogenase: FZC33_16570.
  (S)-Lactate <=> Lactoyl-CoA. Lactoyl-CoA + Propanoate <=> (S)-Lactate + Propanoyl-CoA (R01449, EC 2.8.3.1). Catalysed by propionate CoA-transferase: FZC33_28045, FZC33_02860.

## Modules complete in this genome
  Propanoyl-CoA metabolism, propanoyl-CoA => succinyl-CoA (M00741)
